L-alanine degradation via dehydrogenase pathway in Siminovitchia acidinfaciens

Class: Amino-acid degradation. Proteins placed by automatic annotation (unreviewed entries).

Sub-pathway: NH(3) and pyruvate from L-alanine
Step 1 of 1: alanine dehydrogenase (EC 1.4.1.1). Genes: ald (D4T97_006275, A0A429Y4N9)
  L-alanine + NAD(+) + H2O = pyruvate + NH4(+) + NADH + H(+) [RHEA:18405]
